Cell cycle organisation > mitosis and meiosis > meiotic recombination > meiotic crossover > class I interference-sensitive crossover pathway > SHOC1-PTD heterodimer
Triticum dicoccoides, MapMan bin assignment (PLAZA 5.0)

Identifier: 13.3.5.5.1.4
Parent bin: Cell cycle organisation > mitosis and meiosis > meiotic recombination > meiotic crossover > class I interference-sensitive crossover pathway
Child terms with annotated genes: Cell cycle organisation > mitosis and meiosis > meiotic recombination > meiotic crossover > class I interference-sensitive crossover pathway > SHOC1-PTD heterodimer > component PTD (2); Cell cycle organisation > mitosis and meiosis > meiotic recombination > meiotic crossover > class I interference-sensitive crossover pathway > SHOC1-PTD heterodimer > endonuclease component SHOC1/ZIP2 (4)

Cell cycle organisation > mitosis and meiosis > meiotic recombination > meiotic crossover > class I interference-sensitive crossover pathway > SHOC1-PTD heterodimer > component PTD (2):
TRIDC2AG009190, TRIDC2BG010880

Cell cycle organisation > mitosis and meiosis > meiotic recombination > meiotic crossover > class I interference-sensitive crossover pathway > SHOC1-PTD heterodimer > endonuclease component SHOC1/ZIP2 (4):
LOC119325056, LOC119286382, LOC119295389, LOC119317263
